Sulfur relay system - Paracoccus marcusii
KEGG pathway pmau04122
Organism: Paracoccus marcusii (Prokaryotes > Bacteria > Alphaproteobacteria > Paracoccus)
Projected from a reference pathway through KEGG orthologs, so not all of it need apply to this organism.
Class: Genetic Information Processing > Folding, sorting and degradation

Ubiquitin and ubiquitin-like proteins (Ubls) are signalling messengers that control many cellular functions, such as cell proliferation, apoptosis, and DNA repair. It is suggested that Ub-protein modification evolved from prokaryotic sulfurtransfer systems. Molybdenum cofactor (Moco) and thiamin are sulfur-containing cofactors whose biosynthesis includes a key sulfur transfer step that uses unique sulfur carrier proteins, MoaD and ThiS. Ubiquitin, MoaD, and ThiS are all structurally related proteins whose C-termini are activated through adenylation by homologous E1-like enzymes. s2T biosynthesis may share similar chemistry with Moco and thiamin synthesis. In Saccharomyces cerevisiae, Urm1 and Uba4 function as part of a ubl protein conjugation system, though they have sequence homology to bacterial sulfur-transfer enzymes and the ability to function in sulfur transfer.

Interactions and regulation (reference wiring, genes placed by orthology)
- nifS activates sseA.
- nifS activates tusA.
- moaD activates moaE.

Genes
- mnmA (CP157_02284): tRNA-uridine 2-sulfurtransferase [K00566; EC 2.8.1.13]
- sseA (CP157_02839): thiosulfate/3-mercaptopyruvate sulfurtransferase [K01011; EC 2.8.1.1, 2.8.1.2]
- thiS (CP157_01362): sulfur carrier protein [K03154]
- moaE (CP157_02639): molybdopterin synthase catalytic subunit [K03635; EC 2.8.1.12]
- moaD (CP157_02640): sulfur-carrier protein [K03636]
- moaC (CP157_01754): cyclic pyranopterin monophosphate synthase [K03637; EC 4.6.1.17]
- moaA (CP157_01770): GTP 3',8-cyclase [K03639; EC 4.1.99.22]
- mog (CP157_02685): molybdopterin adenylyltransferase [K03831; EC 2.7.7.75]
- tusA (CP157_00214): tRNA 2-thiouridine synthesizing protein A [K04085; EC 2.8.1.-]
- nifS (CP157_02129): cysteine desulfurase [K04487; EC 2.8.1.7]
